Carbohydrate metabolism > nucleotide sugar biosynthesis > UDP-D-xylose biosynthesis > UDP-D-glucuronic acid decarboxylase
Anthoceros agrestis, MapMan bin assignment (PLAZA 5.0)

Identifier: 3.13.5.1
Parent bin: Carbohydrate metabolism > nucleotide sugar biosynthesis > UDP-D-xylose biosynthesis

Genes assigned to this bin (2):
- AagrBONN_evm.TU.Sc2ySwM_362.1894
- AagrBONN_evm.TU.Sc2ySwM_228.3223
